Organism: Gloeobacter violaceus PCC 7421, genome GCF_000011385.1 (Cyanobacteriota); 2 of 46 orthologous groups of one pathway present.

- Cas4, CRISPR/Cas system-associated exonuclease Cas4, RecB family (COG1468): GLL_RS21260 (WP_011144115.1, 271 aa)
- Csa3, CRISPR-associated protein Csa3, CARF domain (COG3415): GLL_RS08380 (WP_197530059.1, 291 aa), GLL_RS08940 (WP_197530148.1, 291 aa), GLL_RS11325 (WP_011142184.1, 169 aa), GLL_RS16855 (WP_011143256.1, 144 aa), GLL_RS20355 (WP_011143940.1, 151 aa)
Not found in this genome: Cas3 (COG1203), Csm5 (COG1332), Cmr4 (COG1336), Csm3 (COG1337), Cas2 (COG1343), Cas10 (COG1353), Cmr1 (COG1367), Csm2 (COG1421), Csx1 (COG1517), Cas1 (COG1518), Csm4 (COG1567), Cas6 (COG1583), Cmr6 (COG1604), Cas5 (COG1688), Cmr3 (COG1769), Cas7 (COG1857), Cas3 (COG2254), Cmr5 (COG3337), Cas9 (COG3513), Cas7 (COG3649), Csm6 (COG4006), Cas4 (COG4343), Cas6a (COG5551), Cas10d (COG5930), Cas12a (COG5931), Cas3f (COG5932), Cas5f (COG5933), Cas6e (COG5934), Cas6f (COG5935), Cas7f (COG5936), Cas8a4 (COG5937), Cas8b1 (COG5938), Cas8b2 (COG5939), Cas8b3 (COG5940), Cas8c (COG5941), Cas8e (COG5942), Cas8f (COG5943), Cas8g1 (COG5944), Csb1gr7 (COG5945), Csb5gr5 (COG5946), Csc1gr5 (COG5947), Csc2gr7 (COG5948), Cse2gr11 (COG5949), Csx10gr5 (COG5950)

Pathway or system: CRISPR-Cas system.
